Bacterial chemotaxis - Shewanella oncorhynchi
KEGG pathway sog02030
Organism: Shewanella oncorhynchi (Prokaryotes > Bacteria > other Gammaproteobacteria > Shewanella)
The steps and any description are KEGG's general ones. This genome's genes are matched to them by orthology.
Class: Cellular Processes > Cell motility

Interactions and regulation (reference wiring, genes placed by orthology)
- RA178_07430 [cheA]/RA178_11315 [cheA] activates cheY/RA178_11310 [cheY]/RA178_19270 [cheY], RA178_07435 [cheB]/RA178_11340 [cheB] and RA178_05785 [cheV] group (RA178_05785 [cheV], RA178_07210 [cheV], RA178_08010 [cheV], RA178_08960 [cheV]) by phosphorylation.
- RA178_07435 [cheB]/RA178_11340 [cheB] activates and inhibits RA178_01455 [mcp] group (RA178_01455 [mcp], RA178_01495 [mcp], RA178_02905 [mcp], RA178_04380 [mcp], RA178_06600 [mcp], RA178_07065 [mcp], RA178_08335 [mcp], RA178_08365 [mcp], RA178_10710 [mcp], RA178_11295 [mcp], RA178_11325 [mcp], RA178_12875 [mcp], RA178_13630 [mcp], RA178_15925 [mcp], RA178_16435 [mcp], RA178_16585 [mcp], RA178_16905 [mcp], RA178_17110 [mcp], RA178_17275 [mcp], RA178_17420 [mcp], RA178_17550 [mcp], RA178_17625 [mcp], RA178_18035 [mcp], RA178_18255 [mcp], RA178_18470 [mcp], RA178_18855 [mcp], RA178_20925 [mcp], RA178_21065 [mcp], RA178_21405 [mcp]) and RA178_06490 [aer]/RA178_15960 [aer]/RA178_19100 [aer] by demethylation.
- RA178_06490 [aer]/RA178_15960 [aer]/RA178_19100 [aer] activates the complex of RA178_07450 [cheW]/RA178_07455 [cheW]/RA178_11320 [cheW] + RA178_07430 [cheA]/RA178_11315 [cheA].
- RA178_01455 [mcp] group activates the complex of RA178_07450 [cheW]/RA178_07455 [cheW]/RA178_11320 [cheW] + RA178_07430 [cheA]/RA178_11315 [cheA].
- cheY/RA178_11310 [cheY]/RA178_19270 [cheY] acts indirectly on the complex of fliN + fliM + fliG.
- The complex of fliN + fliM + fliG acts indirectly on the complex of pomA + RA178_15630 [motB].
- cheD activates RA178_01455 [mcp] group and RA178_06490 [aer]/RA178_15960 [aer]/RA178_19100 [aer].
- RA178_07215 [cheR]/RA178_11330 [cheR] activates and inhibits RA178_01455 [mcp] group and RA178_06490 [aer]/RA178_15960 [aer]/RA178_19100 [aer] by methylation.
- RA178_07425 [cheZ] inhibits cheY/RA178_11310 [cheY]/RA178_19270 [cheY] by dephosphorylation.
- RA178_03520 [cheX] inhibits cheY/RA178_11310 [cheY]/RA178_19270 [cheY] by dephosphorylation.
- fliN inhibits cheY/RA178_11310 [cheY]/RA178_19270 [cheY] by dephosphorylation.

Genes
- RA178_01455: methyl-accepting chemotaxis protein [K03406]
- RA178_01495: methyl-accepting chemotaxis protein [K03406]
- RA178_02905: methyl-accepting chemotaxis protein [K03406]
- RA178_04380: methyl-accepting chemotaxis protein [K03406]
- RA178_06600: methyl-accepting chemotaxis protein [K03406]
- RA178_07065: methyl-accepting chemotaxis protein [K03406]
- RA178_08335: methyl-accepting chemotaxis protein [K03406]
- RA178_08365: methyl-accepting chemotaxis protein [K03406]
- RA178_10710: methyl-accepting chemotaxis protein [K03406]
- RA178_11295: methyl-accepting chemotaxis protein [K03406]
- RA178_11325: methyl-accepting chemotaxis protein [K03406]
- RA178_12875: methyl-accepting chemotaxis protein [K03406]
- RA178_13630: methyl-accepting chemotaxis protein [K03406]
- RA178_15925: methyl-accepting chemotaxis protein [K03406]
- RA178_16435: methyl-accepting chemotaxis protein [K03406]
- RA178_16585: methyl-accepting chemotaxis protein [K03406]
- RA178_16905: methyl-accepting chemotaxis protein [K03406]
- RA178_17110: methyl-accepting chemotaxis protein [K03406]
- RA178_17275: methyl-accepting chemotaxis protein [K03406]
- RA178_17420: methyl-accepting chemotaxis protein [K03406]
- RA178_17550: methyl-accepting chemotaxis protein [K03406]
- RA178_17625: methyl-accepting chemotaxis protein [K03406]
- RA178_18035: methyl-accepting chemotaxis protein [K03406]
- RA178_18255: methyl-accepting chemotaxis protein [K03406]
- RA178_18470: methyl-accepting chemotaxis protein [K03406]
- RA178_18855: PAS domain-containing methyl-accepting chemotaxis protein [K03406]
- RA178_20925: methyl-accepting chemotaxis protein [K03406]
- RA178_21065: methyl-accepting chemotaxis protein [K03406]
- RA178_21405: methyl-accepting chemotaxis protein [K03406]
- RA178_06490: methyl-accepting chemotaxis protein [K03776]
- RA178_15960: PAS domain-containing methyl-accepting chemotaxis protein [K03776]
- RA178_19100: PAS domain-containing methyl-accepting chemotaxis protein [K03776]
- RA178_07430: chemotaxis protein CheA [K03407; EC 2.7.13.3]
- RA178_11315: chemotaxis protein CheA [K03407; EC 2.7.13.3]
- RA178_07450: chemotaxis protein CheW [K03408]
- RA178_07455: chemotaxis protein CheW [K03408]
- RA178_11320: chemotaxis protein CheW [K03408]
- cheY (RA178_07420): chemotaxis response regulator CheY [K03413]
- RA178_11310: response regulator [K03413]
- RA178_19270: response regulator [K03413]
- RA178_07425: protein phosphatase CheZ [K03414]
- RA178_03520: chemotaxis protein CheX [K03409]
- RA178_07435: chemotaxis response regulator protein-glutamate methylesterase [K03412; EC 3.1.1.61, 3.5.1.44]
- RA178_11340: chemotaxis response regulator protein-glutamate methylesterase [K03412; EC 3.1.1.61, 3.5.1.44]
- RA178_05785: chemotaxis protein [K03415]
- RA178_07210: chemotaxis protein CheV [K03415]
- RA178_08010: chemotaxis protein CheV [K03415]
- RA178_08960: chemotaxis protein CheV [K03415]
- cheD (RA178_11335): chemoreceptor glutamine deamidase CheD [K03411; EC 3.5.1.44]
- RA178_07215: protein-glutamate O-methyltransferase CheR [K00575; EC 2.1.1.80]
- RA178_11330: CheR family methyltransferase [K00575; EC 2.1.1.80]
- fliG (RA178_07330): flagellar motor switch protein FliG [K02410]
- fliM (RA178_07365): flagellar motor switch protein FliM [K02416]
- fliN (RA178_07370): flagellar motor switch protein FliN [K02417]
- pomA (RA178_15635): flagellar motor protein PomA [K02556]
- RA178_15630: flagellar motor protein MotB [K02557]
